Pathway: Methane metabolism - Candidatus Lucifugimonas marina
KEGG pathway lmaj00680
Organism: Candidatus Lucifugimonas marina (Prokaryotes > Bacteria > Chloroflexota > Lucifugimonas)
The steps and any description are KEGG's general ones. This genome's genes are matched to them by orthology.
Only part of this genome's gene assignments is listed here.
Class: Metabolism > Energy metabolism

## Reactions
* L-Serine => Hydroxypyruvate. L-Serine + Glyoxylate <=> Hydroxypyruvate + Glycine (R00588, EC 2.6.1.45). Catalysed by alanine-glyoxylate transaminase / serine-glyoxylate transaminase / serine-pyruvate transaminase: GKN94_05955.
* Phosphoenolpyruvate => Oxaloacetate. Orthophosphate + Oxaloacetate <=> H2O + Phosphoenolpyruvate + CO2 (R00345, EC 4.1.1.31). Catalysed by phosphoenolpyruvate carboxylase: GKN94_01970.
* Oxaloacetate => (S)-Malate. (S)-Malate + NAD+ <=> Oxaloacetate + NADH + H+ (R00342, EC 1.1.1.37). Catalysed by malate dehydrogenase: mdh (GKN94_05730).
* Acetate <=> Acetyl-CoA. ATP + Acetate + CoA <=> AMP + Diphosphate + Acetyl-CoA (R00235, EC 6.2.1.1). Catalysed by acetyl-CoA synthetase: acs (GKN94_13520).
* Coenzyme F420-0 => Coenzyme F420-1. Coenzyme F420-0 + GTP + L-Glutamate <=> Coenzyme F420-1 + GDP + Orthophosphate (R09399, EC 6.3.2.31). Catalysed by coenzyme F420-0:L-glutamate ligase / coenzyme F420-1:gamma-L-glutamate ligase: cofE (GKN94_02960).
* Coenzyme F420-1 => Coenzyme F420. Coenzyme F420-1 + GTP + L-Glutamate <=> Coenzyme F420 + GDP + Orthophosphate (R09400, EC 6.3.2.34). Catalysed by coenzyme F420-0:L-glutamate ligase / coenzyme F420-1:gamma-L-glutamate ligase: cofE.
* (2R)-3-Sulfolactate => 3-Sulfopyruvate. (2R)-3-Sulfolactate + NAD+ <=> 3-Sulfopyruvate + NADH + H+ (R07136, EC 1.1.1.37). Catalysed by malate dehydrogenase: mdh.
* D-Fructose 6-phosphate => D-Fructose 1,6-bisphosphate. ATP + D-Fructose 6-phosphate <=> ADP + D-Fructose 1,6-bisphosphate (R00756, EC 2.7.1.11). Catalysed by ATP-dependent phosphofructokinase / diphosphate-dependent phosphofructokinase: GKN94_04715.
* 3-Phospho-D-glycerate => 3-Phosphonooxypyruvate. 3-Phospho-D-glycerate + NAD+ <=> 3-Phosphonooxypyruvate + NADH + H+ (R01513, EC 1.1.1.95). Catalysed by D-3-phosphoglycerate dehydrogenase / 2-oxoglutarate reductase: GKN94_06905, GKN94_10955.
* 2-Phospho-D-glycerate <=> 3-Phospho-D-glycerate (R01518, EC 5.4.2.11). Catalysed by 2,3-bisphosphoglycerate-dependent phosphoglycerate mutase: GKN94_03030.
* CO2 => Formate. Formate + NADP+ <=> CO2 + NADPH + H+ (R00134, EC 1.17.1.10). Catalysed by formate dehydrogenase (NADP+) alpha subunit: GKN94_07055.
* Acetyl-CoA => Pyruvate. 2 Reduced ferredoxin + Acetyl-CoA + CO2 + 2 H+ <=> 2 Oxidized ferredoxin + Pyruvate + CoA (R01196, EC 1.2.7.1). Catalysed by pyruvate ferredoxin oxidoreductase alpha subunit: porA (GKN94_01210).
